Protein modification > glycosylation > N-linked glycosylation > oligosaccharyl transferase (OST) complex > component STT3
Oryza sativa ssp. japonica, MapMan bin assignment (PLAZA 5.0)

Identifier: 18.1.1.5.7
Parent bin: Protein modification > glycosylation > N-linked glycosylation > oligosaccharyl transferase (OST) complex

Genes assigned to this bin (1):
- LOC4339345 (dolichyl-diphosphooligosaccharide--protein glycosyltransferase subunit STT3A-like)
